# Ascorbate and aldarate metabolism - Kozakia baliensis
KEGG pathway kba00053
Organism: Kozakia baliensis (Prokaryotes > Bacteria > Alphaproteobacteria > Kozakia)
The steps and any description are KEGG's general ones. This genome's genes are matched to them by orthology.
Class: Metabolism > Carbohydrate metabolism

UDP-GlcA/GalA biosynthesis, UDP-Glc => UDP-GlcA => UDP-GalA (module M00999, complete in this genome)
1) UDP-glucose => UDP-glucuronate. UDP-glucose + H2O + 2 NAD+ <=> UDP-glucuronate + 2 NADH + 2 H+ (R00286, EC 1.1.1.22). Catalysed by UDPglucose 6-dehydrogenase: A0U89_05115.
2) UDP-glucuronate <=> UDP-D-galacturonate (R01385, EC 5.1.3.6). Catalysed by UDP-glucuronate 4-epimerase: A0U89_12300.

Further reactions
- L-Gulonate <=> L-Gulono-1,4-lactone. L-Gulono-1,4-lactone + H2O <=> L-Gulonate (R02933, EC 3.1.1.17). Catalysed by gluconolactonase: A0U89_03990, A0U89_08655, A0U89_13560.
- 3-Dehydro-L-gulonate => 3-Dehydro-L-gulonate 6-phosphate. 3-Dehydro-L-gulonate + ATP <=> 3-Dehydro-L-gulonate 6-phosphate + ADP (R07127, EC 2.7.1.53). Catalysed by L-xylulokinase: A0U89_08615.

Compounds on the reference map, across all species
Pyruvate; 2-Oxoglutarate; UDP-glucose; Ascorbate; GDP-mannose; myo-Inositol; UDP-glucuronate; D-Glucuronate; D-Arabinose; D-Xylulose 5-phosphate; L-Arabinose; D-Galacturonate; 2,5-Dioxopentanoate; L-Arabinonate; D-Tagaturonate; UDP-D-galacturonate; 3-Dehydro-L-gulonate; D-Arabinono-1,4-lactone; 5-Dehydro-4-deoxy-D-glucarate; 2-Dehydro-3-deoxy-L-arabinonate; L-Gulonate; D-Glucarate; D-Arabinonate; D-Galactarate; L-Gulono-1,4-lactone; Monodehydroascorbate; L-Ribulose 5-phosphate; L-Arabinono-1,4-lactone; L-Galactono-1,4-lactone; 2-Hydroxy-3-oxopropanoate; Threonate; L-Galactose; GDP-L-galactose; D-Glucuronolactone; beta-D-Glucuronoside; 3-Dehydro-L-threonate; L-xylo-Hexulonolactone; L-Xylulose 5-phosphate; 2-Dehydro-3-deoxy-D-xylonate; 2-Dehydro-3-deoxy-D-glucarate; 1-Phospho-alpha-D-galacturonate; (4R,5S)-4,5,6-Trihydroxy-2,3-dioxohexanoate; D-Glucuronate 1-phosphate; L-Xylonate; L-Lyxonate; Dehydroascorbate; Dehydro-D-arabinono-1,4-lactone; 3-Dehydro-L-gulonate 6-phosphate; L-Gulose; L-Gulose 1-phosphate; GDP-L-gulose; beta-L-Galactose 1-phosphate; L-Galactonate; L-Ascorbate 6-phosphate; D-Galactaro-1,5-lactone; D-Galactaro-1,4-lactone; L-Galactono-1,5-lactone

Modules complete in this genome
- UDP-GlcA/GalA biosynthesis, UDP-Glc => UDP-GlcA => UDP-GalA (M00999)

Related pathways
- Citrate cycle (TCA cycle); Pentose and glucuronate interconversions; Fructose and mannose metabolism; Amino sugar and nucleotide sugar metabolism; Glyoxylate and dicarboxylate metabolism
